Organism: Dietzia timorensis ID05-A0528, genome GCF_001659785.1 (Actinomycetota); 12 of 14 orthologous groups of one pathway present.

- GlnS, Glutamyl-tRNA synthetase (COG0008; EC 6.1.1.17): BJL86_RS02350 (WP_075844789.1, 326 aa), BJL86_RS09630 (WP_067472164.1, 500 aa)
  tRNA(Glu) + L-glutamate + ATP = L-glutamyl-tRNA(Glu) + AMP + diphosphate
- HemA, Glutamyl-tRNA reductase (COG0373; EC 1.2.1.70): BJL86_RS13290 (WP_082908659.1, 450 aa)
  (S)-4-amino-5-oxopentanoate + tRNA(Glu) + NADP(+) = L-glutamyl-tRNA(Glu) + NADPH + H(+)
- HemL, Glutamate-1-semialdehyde aminotransferase (COG0001; EC 5.4.3.8): BJL86_RS13230 (WP_075845018.1, 447 aa)
  (S)-4-amino-5-oxopentanoate = 5-aminolevulinate
- HemB, Delta-aminolevulinic acid dehydratase (porphobilinogen synthase) (COG0113; EC 4.2.1.24): BJL86_RS13275 (WP_067477855.1, 347 aa)
  2 5-aminolevulinate = porphobilinogen + 2 H2O + H(+)
- HemC, Porphobilinogen deaminase (COG0181; EC 2.5.1.61): BJL86_RS13285 (WP_075845021.1, 358 aa)
  4 porphobilinogen + H2O = hydroxymethylbilane + 4 NH4(+)
- HemD, Uroporphyrinogen-III synthase (COG1587; EC 4.2.1.75): BJL86_RS13280 (WP_067477858.1, 548 aa), BJL86_RS14685 (WP_067477373.1, 290 aa)
  hydroxymethylbilane = uroporphyrinogen III + H2O
- HemE, Uroporphyrinogen-III decarboxylase (COG0407; EC 4.1.1.37): BJL86_RS08840 (WP_231887088.1, 344 aa)
  uroporphyrinogen III + 4 H(+) = coproporphyrinogen III + 4 CO2
- HemN, Coproporphyrinogen III oxidase, SAM-dependent (COG0635; EC 1.3.98.3): BJL86_RS06180 (WP_067471953.1, 392 aa)
  coproporphyrinogen III + 2 S-adenosyl-L-methionine = protoporphyrinogen IX + 2 5'-deoxyadenosine + 2 L-methionine + 2 CO2
- FldA, Protoporphyrinogen IX dehydrogenase (menaquionone) (COG0716; EC 1.3.5.3): BJL86_RS14640 (WP_067477396.1, 153 aa)
  protoporphyrinogen IX + 3 a quinone = protoporphyrin IX + 3 a quinol
- HemY, Protoporphyrinogen IX oxidase (COG1232; EC 1.3.3.4): BJL86_RS08835 (WP_067470953.1, 485 aa)
  protoporphyrinogen IX + 3 O2 = protoporphyrin IX + 3 H2O2
- HemH, Protoheme ferro-lyase (ferrochelatase) (COG0276; EC 4.99.1.1): BJL86_RS08285 (WP_067471359.1, 341 aa)
- CysG2, Siroheme synthase (precorrin-2 oxidase/ferrochelatase domain) (COG1648; EC 1.3.1.76): BJL86_RS00675 (WP_083657600.1, 202 aa), BJL86_RS09110 (WP_156515197.1, 367 aa)
  precorrin-2 + NAD(+) = sirohydrochlorin + NADH + 2 H(+)
Not found in this genome: HemF (COG0408), HemJ (COG1981)

Pathway or system: Heme biosynthesis.
